Heme O biosynthesis in Natronorubrum aibiense

Class: Porphyrin-containing compound metabolism. Proteins placed by automatic annotation (unreviewed entries).

Sub-pathway: heme O from protoheme
Step 1 of 1: heme o synthase (EC 2.5.1.141). Genes: ctaB (GCU68_11000, A0A5P9P4F6)
  heme b + (2E,6E)-farnesyl diphosphate + H2O = Fe(II)-heme o + diphosphate [RHEA:28070]
